One subsystem of 16bestgem Ectocarpus crouaniorum 2c MALE, a genome-scale metabolic model of Ectocarpus crouaniorum: 4 reactions and 8 genes.

reaction | equation | compartment | EC | gene rule | PMID
2-aceto-2-hydroxy-butyrate synthase | H+ + pyruvate + 2-oxobutanoate => (S)-2-aceto-2-hydroxybutanoate + CO2 | cytosol | - | (E_crouaniorum_2c_M_contig239_7143_1) or (E_crouaniorum_2c_M_contig21_6121_1) | -
L-Isoleucine:2-oxoglutarate aminotransferase | L-isoleucine + 2-oxoglutarate <=> L-glutamate + (3S)-3-methyl-2-oxopentanoate | cytosol | - | (E_crouaniorum_2c_M_contig1_549_1) or (E_crouaniorum_2c_M_contig1_555_1) or (E_crouaniorum_2c_M_contig1_550_1) or (E_crouaniorum_2c_M_contig12_2087_1) or (E_crouaniorum_2c_M_contig1_550_1 and E_crouaniorum_2c_M_contig1_555_1) | -
2,3-Dihydroxy-3-methylvalerate dehydratase | (R)-2,3-dihydroxy-3-methylpentanoate => (3S)-3-methyl-2-oxopentanoate + H2O | cytosol | - | E_crouaniorum_2c_M_contig61_15859_1 | -
(R)-2-Methylmalate hydro-lyase | (R)-citramalate <=> citraconate + H2O | cytosol | - | E_crouaniorum_2c_M_contig8_16825_1 | -

Genes: E_crouaniorum_2c_M_contig239_7143_1, E_crouaniorum_2c_M_contig21_6121_1, E_crouaniorum_2c_M_contig1_549_1, E_crouaniorum_2c_M_contig1_555_1, E_crouaniorum_2c_M_contig1_550_1, E_crouaniorum_2c_M_contig12_2087_1, E_crouaniorum_2c_M_contig61_15859_1, E_crouaniorum_2c_M_contig8_16825_1

Subsystem: L-isoleucine biosynthesis II